Pathway: Propanoate metabolism - Pseudozyma flocculosa
KEGG pathway pfp00640
Organism: Pseudozyma flocculosa (Eukaryotes > Fungi > Basidiomycetes > Ustilaginomycetes)
Derived from the reference map by orthology, which does not show that the pathway is active here.
Class: Metabolism > Carbohydrate metabolism

Malonate semialdehyde pathway, propanoyl-CoA => acetyl-CoA (module M00013, partly present)
1) Propanoyl-CoA <=> Propenoyl-CoA. Propanoyl-CoA + Oxygen <=> Propenoyl-CoA + Hydrogen peroxide (R12356, EC 1.3.3.6). Catalysed by acyl-CoA oxidase: PFL1_00110, PFL1_02722, PFL1_00646, PFL1_06738.
2) Propenoyl-CoA <=> 3-Hydroxypropionyl-CoA. 3-Hydroxypropionyl-CoA <=> Propenoyl-CoA + H2O (R03045, EC 4.2.1.17, 4.2.1.-). Catalysed by enoyl-CoA hydratase: PFL1_06389; multifunctional beta-oxidation protein: PFL1_00289.
3) 3-Hydroxypropionyl-CoA => 3-Hydroxypropanoate. 3-Hydroxypropanoate + CoA <=> 3-Hydroxypropionyl-CoA + H2O (R03158, EC 3.1.2.4). Catalysed by 3-hydroxyisobutyryl-CoA hydrolase: PFL1_02736.
4) 3-Hydroxypropanoate <=> 3-Oxopropanoate. Reaction R01608. No gene is listed for this step.
5) 3-Oxopropanoate => Acetyl-CoA. 3-Oxopropanoate + CoA + NAD+ <=> Acetyl-CoA + CO2 + NADH + H+ (R00705, EC 1.2.1.18, 1.2.1.27). Catalysed by malonate-semialdehyde dehydrogenase (acetylating) / methylmalonate-semialdehyde dehydrogenase: PFL1_00467. Alternatively: 3-Oxopropanoate + CoA + NADP+ <=> Acetyl-CoA + CO2 + NADPH + H+ (R00706, EC 1.2.1.18). Catalysed by malonate-semialdehyde dehydrogenase (acetylating) / methylmalonate-semialdehyde dehydrogenase: PFL1_00467.

Further reactions
  2-Methylcitrate => (Z)-But-2-ene-1,2,3-tricarboxylate. 2-Methylcitrate <=> (Z)-But-2-ene-1,2,3-tricarboxylate + H2O (R04424, EC 4.2.1.79). Catalysed by 2-methylcitrate dehydratase: PFL1_03020.
  Propanoyl-CoA <=> Propionyladenylate. Propionyladenylate + CoA <=> AMP + Propanoyl-CoA (R00926, EC 6.2.1.1, 6.2.1.17). Catalysed by acetyl-CoA synthetase: PFL1_02905; propionyl-CoA synthetase: PFL1_03597.
  Propionyladenylate <=> Propanoate. ATP + Propanoate <=> Diphosphate + Propionyladenylate (R01354, EC 6.2.1.1, 6.2.1.17). Catalysed by acetyl-CoA synthetase: PFL1_02905; propionyl-CoA synthetase: PFL1_03597.
  Thiamin diphosphate + 2-Oxobutanoate => 2-(alpha-Hydroxypropyl)thiamine diphosphate. 2-Oxobutanoate + Thiamin diphosphate <=> 2-(alpha-Hydroxypropyl)thiamine diphosphate + CO2 (R10996, EC 1.2.4.4). Catalysed by 2-oxoisovalerate dehydrogenase E1 component subunit alpha: PFL1_04852; 2-oxoisovalerate dehydrogenase E1 component subunit beta: PFL1_03906.
  2-(alpha-Hydroxypropyl)thiamine diphosphate + Enzyme N6-(lipoyl)lysine <=> Enzyme N6-(S-propyldihydrolipoyl)lysine + Thiamin diphosphate (R10997, EC 1.2.4.4). Catalysed by 2-oxoisovalerate dehydrogenase E1 component subunit alpha: PFL1_04852; 2-oxoisovalerate dehydrogenase E1 component subunit beta: PFL1_03906.
  Enzyme N6-(S-propyldihydrolipoyl)lysine => Enzyme N6-(dihydrolipoyl)lysine + Propanoyl-CoA. Propanoyl-CoA + Enzyme N6-(dihydrolipoyl)lysine <=> CoA + Enzyme N6-(S-propyldihydrolipoyl)lysine (R10998, EC 2.3.1.168). Catalysed by 2-oxoisovalerate dehydrogenase E2 component (dihydrolipoyl transacylase): PFL1_05506.
  Enzyme N6-(dihydrolipoyl)lysine => Enzyme N6-(lipoyl)lysine. Enzyme N6-(dihydrolipoyl)lysine + NAD+ <=> Enzyme N6-(lipoyl)lysine + NADH + H+ (R07618, EC 1.8.1.4). Catalysed by dihydrolipoyl dehydrogenase: PFL1_01705.
  Propanoate <=> Propanoyl phosphate. ATP + Propanoate <=> ADP + Propanoyl phosphate (R01353, EC 2.7.2.1). Catalysed by acetate kinase: PFL1_02266.
  beta-Alanine <=> 3-Oxopropanoate. beta-Alanine + 2-Oxoglutarate <=> 3-Oxopropanoate + L-Glutamate (R00908, EC 2.6.1.19). Catalysed by 4-aminobutyrate aminotransferase: PFL1_00916; 4-aminobutyrate aminotransferase / (S)-3-amino-2-methylpropionate transaminase: PFL1_02399.
  Acetyl-CoA => Malonyl-CoA. ATP + Acetyl-CoA + HCO3- <=> ADP + Orthophosphate + Malonyl-CoA (R00742, EC 6.4.1.2). Catalysed by acetyl-CoA carboxylase / biotin carboxylase 1: PFL1_01422.
  (S)-Methylmalonate semialdehyde => Propanoyl-CoA. (S)-Methylmalonate semialdehyde + CoA + NAD+ <=> Propanoyl-CoA + CO2 + NADH + H+ (R00935, EC 1.2.1.27). Catalysed by malonate-semialdehyde dehydrogenase (acetylating) / methylmalonate-semialdehyde dehydrogenase: PFL1_00467.
  Succinate <=> Succinyl-CoA. GTP + Succinate + CoA <=> GDP + Orthophosphate + Succinyl-CoA (R00432, EC 6.2.1.4). Catalysed by succinyl-CoA synthetase alpha subunit: PFL1_00311, PFL1_03539; succinyl-CoA synthetase beta subunit: PFL1_03519.
